Pathway: Pyruvate metabolism - Thalassobaculum sp. OXR-137
KEGG pathway thar00620
Organism: Thalassobaculum sp. OXR-137 (Prokaryotes > Bacteria > Alphaproteobacteria > Thalassobaculum)
Derived from the reference map by orthology, which does not show that the pathway is active here.
Class: Metabolism > Carbohydrate metabolism

Pyruvate oxidation, pyruvate => acetyl-CoA (module M00307, complete in this genome)
(1) Pyruvate + Thiamin diphosphate => 2-(alpha-Hydroxyethyl)thiamine diphosphate. Pyruvate + Thiamin diphosphate <=> 2-(alpha-Hydroxyethyl)thiamine diphosphate + CO2 (R00014, EC 1.2.4.1). Catalysed by pyruvate dehydrogenase E1 component subunit alpha: pdhA (T8K17_18620); pyruvate dehydrogenase E1 component subunit beta: T8K17_18615; pyruvate dehydrogenase E1 component: T8K17_21025.
(2) 2-(alpha-Hydroxyethyl)thiamine diphosphate + Enzyme N6-(lipoyl)lysine <=> [Dihydrolipoyllysine-residue acetyltransferase] S-acetyldihydrolipoyllysine + Thiamin diphosphate (R03270, EC 1.2.4.1). Catalysed by pyruvate dehydrogenase E1 component subunit alpha: pdhA; pyruvate dehydrogenase E1 component subunit beta: T8K17_18615; pyruvate dehydrogenase E1 component: T8K17_21025.
(3) [Dihydrolipoyllysine-residue acetyltransferase] S-acetyldihydrolipoyllysine <=> Acetyl-CoA + Enzyme N6-(dihydrolipoyl)lysine. Acetyl-CoA + Enzyme N6-(dihydrolipoyl)lysine <=> CoA + [Dihydrolipoyllysine-residue acetyltransferase] S-acetyldihydrolipoyllysine (R02569, EC 2.3.1.12). Catalysed by pyruvate dehydrogenase E2 component (dihydrolipoyllysine-residue acetyltransferase): T8K17_18610.
- Alternative to steps 1-3: Pyruvate => Acetyl-CoA. Pyruvate + CoA + NAD+ <=> Acetyl-CoA + CO2 + NADH + H+ (R00209, EC 1.2.1.104). Catalysed by pyruvate dehydrogenase E1 component subunit alpha: pdhA; pyruvate dehydrogenase E1 component subunit beta: T8K17_18615; pyruvate dehydrogenase E1 component: T8K17_21025; dihydrolipoyl dehydrogenase: lpdA (T8K17_04650), lpdA (T8K17_18605), lpdA (T8K17_21075); pyruvate dehydrogenase E2 component (dihydrolipoyllysine-residue acetyltransferase): T8K17_18610.
(4) Enzyme N6-(dihydrolipoyl)lysine <=> Enzyme N6-(lipoyl)lysine. Enzyme N6-(dihydrolipoyl)lysine + NAD+ <=> Enzyme N6-(lipoyl)lysine + NADH + H+ (R07618, EC 1.8.1.4). Catalysed by dihydrolipoyl dehydrogenase: lpdA.

CAM (Crassulacean acid metabolism), light (module M00169, complete in this genome)
(1) (S)-Malate <=> Pyruvate + CO2. (S)-Malate + NADP+ <=> Pyruvate + CO2 + NADPH + H+ (R00216, EC 1.1.1.40). Catalysed by malate dehydrogenase (oxaloacetate-decarboxylating)(NADP+): T8K17_05340, T8K17_23785.
(2) Pyruvate <=> Phosphoenolpyruvate. ATP + Pyruvate + Orthophosphate <=> AMP + Phosphoenolpyruvate + Diphosphate (R00206, EC 2.7.9.1). Catalysed by pyruvate, orthophosphate dikinase: ppdK (T8K17_24995).

Further reactions
- Oxaloacetate <=> (S)-Malate. (S)-Malate + NAD+ <=> Oxaloacetate + NADH + H+ (R00342, EC 1.1.1.37). Catalysed by malate dehydrogenase: mdh (T8K17_04625).
- Phosphoenolpyruvate => Pyruvate. ATP + Pyruvate <=> ADP + Phosphoenolpyruvate (R00200, EC 2.7.1.40). Catalysed by pyruvate kinase: pyk (T8K17_10030).
- Acetyl phosphate => Acetate. Acetyl phosphate + H2O <=> Acetate + Orthophosphate (R00317, EC 3.6.1.7). Catalysed by acylphosphatase: T8K17_24550.
- Acetate <=> Acetyl-CoA. ATP + Acetate + CoA <=> ADP + Acetyl-CoA + Orthophosphate (R00229, EC 6.2.1.13). Catalysed by acetate---CoA ligase (ADP-forming): T8K17_23750.
- Acetate <=> Acetyl adenylate. ATP + Acetate <=> Diphosphate + Acetyl adenylate (R00316, EC 6.2.1.1). Catalysed by acetyl-CoA synthetase: T8K17_07385, T8K17_09065, acs (T8K17_12200).
- Acetyl adenylate <=> Acetyl-CoA. Acetyl adenylate + CoA <=> AMP + Acetyl-CoA (R00236, EC 6.2.1.1). Catalysed by acetyl-CoA synthetase: T8K17_07385, T8K17_09065, acs.
- Acetyl-CoA => Acetoacetyl-CoA. 2 Acetyl-CoA <=> CoA + Acetoacetyl-CoA (R00238, EC 2.3.1.9). Catalysed by acetyl-CoA C-acetyltransferase: T8K17_00765, T8K17_02290, T8K17_10010.
- Acetyl-CoA => (R)-2-Hydroxybutane-1,2,4-tricarboxylate. Acetyl-CoA + H2O + 2-Oxoglutarate <=> (R)-2-Hydroxybutane-1,2,4-tricarboxylate + CoA (R00271, EC 2.3.3.14). Catalysed by homocitrate synthase: T8K17_00425.
- Acetyl-CoA => (S)-Malate. (S)-Malate + CoA <=> Acetyl-CoA + H2O + Glyoxylate (R00472, EC 2.3.3.9). Catalysed by malate synthase: T8K17_00820.
- Oxaloacetate => Pyruvate. Oxaloacetate <=> Pyruvate + CO2 (R00217, EC 4.1.1.112). Catalysed by oxaloacetate decarboxylase: T8K17_16860.
- Acetyl-CoA => Malonyl-CoA. ATP + Acetyl-CoA + HCO3- <=> ADP + Orthophosphate + Malonyl-CoA (R00742, EC 6.4.1.2). Catalysed by acetyl-CoA carboxylase, biotin carboxylase subunit: accC (T8K17_23850); acetyl-CoA carboxylase carboxyl transferase subunit alpha: T8K17_01355; acetyl-CoA carboxylase carboxyl transferase subunit beta: accD (T8K17_09220); acetyl-CoA carboxylase biotin carboxyl carrier protein: accB (T8K17_23845).
- Acetyl-CoA => alpha-Isopropylmalate. alpha-Isopropylmalate + CoA <=> Acetyl-CoA + 3-Methyl-2-oxobutanoic acid + H2O (R01213, EC 2.3.3.13). Catalysed by 2-isopropylmalate synthase: leuA (T8K17_06545), cimA (T8K17_24215).
- (R)-Lactate => Pyruvate. (R)-Lactate + 2 Ferricytochrome c <=> Pyruvate + 2 Ferrocytochrome c + 2 H+ (R00197, EC 1.1.2.4). Catalysed by D-lactate dehydrogenase (cytochrome): T8K17_13110.
- Oxaloacetate <=> Phosphoenolpyruvate. ATP + Oxaloacetate <=> ADP + Phosphoenolpyruvate + CO2 (R00341, EC 4.1.1.49). Catalysed by phosphoenolpyruvate carboxykinase (ATP): T8K17_04595.
- Phosphoenolpyruvate => Pyruvate. Nucleoside triphosphate + Pyruvate <=> NDP + Phosphoenolpyruvate (R02320, EC 2.7.1.40). Catalysed by pyruvate kinase: pyk.
- (S)-Malate <=> Fumarate. (S)-Malate <=> Fumarate + H2O (R01082, EC 4.2.1.2). Catalysed by fumarate hydratase, class I: T8K17_00655; fumarate hydratase, class II: fumC (T8K17_14395).
- Acetaldehyde <=> Acetate. Acetaldehyde + NAD+ + H2O <=> Acetate + NADH + H+ (R00710, EC 1.2.1.3). Catalysed by aldehyde dehydrogenase (NAD+): T8K17_07250, T8K17_17595.
- Ethanol <=> Acetaldehyde. Ethanol + NAD+ <=> Acetaldehyde + NADH + H+ (R00754, EC 1.1.1.1). Catalysed by S-(hydroxymethyl)glutathione dehydrogenase / alcohol dehydrogenase: T8K17_17630; alcohol dehydrogenase, propanol-preferring: T8K17_23775.
- (R)-S-Lactoylglutathione => (R)-Lactate. (R)-S-Lactoylglutathione + H2O <=> Glutathione + (R)-Lactate (R01736, EC 3.1.2.6). Catalysed by hydroxyacylglutathione hydrolase: gloB (T8K17_04400).
- (R)-Lactaldehyde <=> Methylglyoxal. (R)-Lactaldehyde + NAD+ <=> Methylglyoxal + NADH + H+ (R02527, EC 1.1.1.79). Catalysed by glyoxylate/hydroxypyruvate reductase: T8K17_08145, T8K17_08150.
- (R)-S-Lactoylglutathione <=> Methylglyoxal. (R)-S-Lactoylglutathione <=> Glutathione + Methylglyoxal (R02530, EC 4.4.1.5). Catalysed by lactoylglutathione lyase: T8K17_09405, gloA (T8K17_14600).

Compounds on the reference map, across all species
Pyruvate; Acetyl-CoA; Acetate; Oxaloacetate; Succinate; Formate; Thiamin diphosphate; Phosphoenolpyruvate; Malonyl-CoA; Acetaldehyde; Fumarate; (S)-Malate; (S)-Lactate; Acetyl phosphate; (R)-Lactate; Acetoacetyl-CoA; (S)-Lactaldehyde; Ethanol; Methylglyoxal; (R)-Lactaldehyde; (R)-2-Hydroxybutane-1,2,4-tricarboxylate; (R)-2-Ethylmalate; alpha-Isopropylmalate; Acetylenedicarboxylate; (R)-S-Lactoylglutathione; 2-Hydroxyethylenedicarboxylate; 2-(alpha-Hydroxyethyl)thiamine diphosphate; Acetyl adenylate; 2-Propylmalate; Enzyme N6-(lipoyl)lysine; Enzyme N6-(dihydrolipoyl)lysine; [Dihydrolipoyllysine-residue acetyltransferase] S-acetyldihydrolipoyllysine

Modules complete in this genome
- Pyruvate oxidation, pyruvate => acetyl-CoA (M00307)
- CAM (Crassulacean acid metabolism), light (M00169)

Related pathways
- Glycolysis / Gluconeogenesis; Citrate cycle (TCA cycle); Fatty acid biosynthesis; Alanine, aspartate and glutamate metabolism; Glycine, serine and threonine metabolism; Valine, leucine and isoleucine biosynthesis; Lysine biosynthesis; Glyoxylate and dicarboxylate metabolism; Propanoate metabolism; Butanoate metabolism; Nicotinate and nicotinamide metabolism
